5-phospho-alpha-D-ribose 1-diphosphate biosynthesis in Sphingobium chungbukense

Class: Metabolic intermediate biosynthesis. Proteins placed by automatic annotation (unreviewed entries).

Sub-pathway: 5-phospho-alpha-D-ribose 1-diphosphate from D-ribose 5-phosphate (route I)
Step 1 of 1: ribose-phosphate diphosphokinase (EC 2.7.6.1). Genes: prs (YP76_03525, A0A0M3AV27)
  D-ribose 5-phosphate + ATP = 5-phospho-alpha-D-ribose 1-diphosphate + AMP + H(+) [RHEA:15609]
